Regulon: Csa05g035600 targets
Species: Camelina sativa
Database: PlantRegMap
Method: promoter motif matches that lie in conserved elements or pass the FunTFBS conservation filter

Targets with a functional binding site (FunTFBS) (397):
Csa06g028270, Csa09g014180, Csa08g001400, Csa17g072860, Csa18g040430, Csa11g083490, Csa16g056660, Csa03g008450, Csa14g047110, Csa12g004690, Csa01g004980, Csa15g009880, Csa11g103850, Csa08g043700, Csa15g057290, Csa17g080490, Csa17g093430, Csa15g002650, Csa05g041830, Csa19g020620, Csa09g071410, Csa11g025940, Csa02g037410, Csa11g085460, Csa05g003650,
Csa01g022390, Csa02g072830, Csa15g041840, Csa16g057030, Csa12g024930, Csa16g031880, Csa09g034180, Csa02g064960, Csa12g029710, Csa05g087540, Csa11g028090, Csa09g098870, Csa10g011170, Csa18g040600, Csa06g024060, Csa18g028950, Csa14g043920, Csa15g005540, Csa14g001090, Csa17g013250, Csa14g021770, Csa12g014620, Csa02g074430, Csa09g053280, Csa20g002130,
Csa03g059690, Csa12g023570, Csa10g016630, Csa19g003270, Csa14g026060, Csa11g099730, Csa14g022180, Csa04g003130, Csa06g015290, Csa14g067490, Csa08g011080, Csa01g002570, Csa07g061860, Csa19g031500, Csa20g033070, Csa13g023360, Csa06g044770, Csa12g007790, Csa11g012930, Csa08g051710, Csa18g024240, Csa03g037470, Csa02g069820, Csa10g019260, Csa13g034510,
Csa06g002810, Csa12g011760, Csa12g007530, Csa08g040370, Csa04g062760, Csa09g008660, Csa11g011530, Csa09g094020, Csa07g037530, Csa13g034940, Csa11g068060, Csa18g036010, Csa15g034890, Csa16g034520, Csa11g088660, Csa19g015260, Csa01g020390, Csa05g017670, Csa12g074350, Csa10g019350, Csa03g029100, Csa03g061630, Csa16g001980, Csa02g057990, Csa09g058980,
Csa05g094660, Csa19g046430, Csa15g001700, Csa07g051230, Csa03g062640, Csa02g075850, Csa15g023790, Csa06g033760, Csa07g050830, Csa04g041790, Csa12g062940, Csa14g045480, Csa09g092030, Csa18g025390, Csa02g067460, Csa07g002260, Csa01g029780, Csa01g009240, Csa01g017400, Csa16g003770, Csa03g018040, Csa17g013160, Csa02g069830, Csa12g014610, Csa07g039500,
Csa05g073750, Csa13g018240, Csa01g008920, Csa19g050990, Csa12g078210, Csa09g098960, Csa09g035740, Csa11g017780, Csa08g002290, Csa15g029440, Csa01g008910, Csa11g018290, Csa16g001120, Csa17g072850, Csa16g031900, Csa05g012710, Csa09g094120, Csa17g012420, Csa19g010810, Csa02g067390, Csa11g055680, Csa14g026260, Csa15g009600, Csa07g016460, Csa09g069860,
Csa08g001110, Csa11g020890, Csa11g043240, Csa16g038650, Csa19g024880, Csa10g042520, Csa01g016300, Csa12g058850, Csa08g002170, Csa17g039200, Csa11g103840, Csa18g021540, Csa12g042490, Csa11g097220, Csa19g033360, Csa15g019520, Csa03g019510, Csa05g006340, Csa12g011730, Csa17g013260, Csa09g050370, Csa20g004010, Csa06g046480, Csa14g041840, Csa09g064030,
Csa15g001560, Csa15g016290, Csa16g007240, Csa07g007440, Csa11g094360, Csa01g005600, Csa03g019090, Csa12g057260, Csa03g016760, Csa03g037050, Csa11g053740, Csa14g027080, Csa10g032450, Csa06g042650, Csa16g014850, Csa12g011460, Csa09g090200, Csa10g015100, Csa05g048380, Csa15g020460, Csa01g003480, Csa03g018540, Csa09g003200, Csa13g015550, Csa07g062100,
Csa05g032080, Csa18g033200, Csa06g002720, Csa06g026050, Csa17g001960, Csa11g012480, Csa07g001510, Csa13g011120, Csa17g048470, Csa03g055730, Csa19g048530, Csa02g058540, Csa11g041490, Csa03g004910, Csa04g038950, Csa06g037860, Csa20g001500, Csa02g075830, Csa04g061530, Csa01g018820, Csa12g039460, Csa13g031050, Csa13g001210, Csa15g017160, Csa06g040790,
Csa08g060550, Csa13g025040, Csa00670s010, Csa02g074150, Csa08g059450, Csa09g057940, Csa11g089580, Csa14g046600, Csa09g007240, Csa15g024050, Csa16g043330, Csa10g016200, Csa05g002170, Csa04g055560, Csa20g019200, Csa09g080370, Csa19g001050, Csa18g036230, Csa06g037230, Csa05g056990, Csa03g033210, Csa11g038670, Csa14g037580, Csa09g062090, Csa18g029060,
Csa12g009150, Csa16g056560, Csa16g052970, Csa03g004510, Csa11g010680, Csa07g019200, Csa17g034290, Csa10g029500, Csa14g042900, Csa11g041430, Csa09g072350, Csa08g035210, Csa11g083290, Csa09g042860, Csa17g030410, Csa20g001870, Csa10g008980, Csa11g045320, Csa01g007200, Csa16g001110, Csa17g001910, Csa03g023720, Csa15g072610, Csa11g101350, Csa09g011750,
Csa17g001930, Csa13g009890, Csa20g006020, Csa20g021150, Csa05g021600, Csa07g054350, Csa11g036850, Csa04g034460, Csa13g037950, Csa02g005270, Csa03g011080, Csa14g035670, Csa03g058210, Csa18g029870, Csa09g004390, Csa12g013460, Csa10g040320, Csa11g083280, Csa19g018690, Csa04g041010, Csa05g009930, Csa00815s010, Csa15g046970, Csa09g037050, Csa17g012410,
Csa02g049290, Csa01g017990, Csa05g008950, Csa15g052800, Csa10g003260, Csa06g014130, Csa14g021780, Csa15g017600, Csa06g025830, Csa14g037530, Csa19g040730, Csa11g104010, Csa17g029640, Csa06g045310, Csa02g002270, Csa08g013940, Csa02g062070, Csa08g011070, Csa13g025240, Csa03g019910, Csa03g055830, Csa01g026050, Csa07g030600, Csa13g039140, Csa11g074090,
Csa15g019230, Csa09g079740, Csa05g093610, Csa14g001400, Csa01g005470, Csa17g070930, Csa06g026330, Csa03g032980, Csa12g033990, Csa14g041850, Csa14g002280, Csa20g011930, Csa17g020480, Csa13g021170, Csa03g037700, Csa13g003980, Csa12g015760, Csa04g043980, Csa17g036040, Csa18g035030, Csa11g093050, Csa04g043820, Csa08g011210, Csa15g023980, Csa04g062120,
Csa11g074510, Csa16g030470, Csa09g092320, Csa04g037670, Csa13g052500, Csa05g087530, Csa02g005320, Csa10g015560, Csa19g056030, Csa18g040410, Csa03g001400, Csa20g013120, Csa20g043780, Csa16g007740, Csa12g017270, Csa12g011470, Csa07g039550, Csa15g064390, Csa20g034500, Csa13g006470, Csa08g049590, Csa20g001930, Csa13g015210, Csa06g021780, Csa10g019050,
Csa03g029490, Csa05g093990, Csa15g011200, Csa01g001600, Csa18g038580, Csa06g022580, Csa02g018720, Csa08g024440, Csa10g008440, Csa06g009360, Csa20g071340, Csa11g102690, Csa17g078810, Csa05g050790, Csa10g016620, Csa09g070570, Csa06g001880, Csa07g038820, Csa17g011850, Csa14g004630, Csa14g013540, Csa07g015810
